lipid-dependent phytate biosynthesis I (via Ins(1,4,5)P3)

Organism: Oryza barthii
Source: ObarthiiCyc enzyme list, placed on PMN pathways by enzyme name (computationally predicted pathway/genome database)

Identifier: PWY-4541
Synonyms: lipid-dependent phytic acid biosynthesis I (via Ins(1,4,5)P3); lipid-dependent InsP6 biosynthesis I (via Ins(1,4,5)P3)
Pathway class: Cyclitol Degradation; Cyclitols Biosynthesis
Linked pathways: D-myo-inositol 1,3,4,5,6-pentakisphosphate -> lipid-dependent phytate biosynthesis II (via Ins(1,3,4)P3); D-myo-inositol (1,4,5)-trisphosphate -> phospholipases

Summary (from the reference record of this pathway):
General Information: Phytate (phytic acid) is the most abundant myo-inositol phosphate (hexakisphosphate) in plant cells. Phytate serves as a storage form of myo-inositol, phosphate and mineral nutrients for utilization during seed germination and seedling growth. It is deposited within single-membrane storage organelles referred to as protein bodies and is usually present as mixed complexes with minerals (K+, Mg2+, Ca2+, Fe2+, Zn2+) known as phytin [PMID 11590064, 8744268]. Up to 80% of the total seed phosphorus is stored in phytin [PMID 15700415]. Although phytate is found in large quantities in seeds, it is also present in other plant tissues and organs such as pollen, roots, tuber and turions (for review see [PMID 14568069]). The potential of phytate to form very stable complexes with mineral and proteins confers upon this molecule its notorious antinutritional properties. Humans and monogastric animals lack the hydrolytic phytases in their digestive tract. Therefore, the high concentrations of phytate in food grains and its ability to chelate mineral cations compromise mineral absorption. Undigested phytate in animal waste also contributes to eutrophication and environmental phosphorus pollution [PMID 11590064, 11906835]. Currently, little is known of the biosynthesis of phytate. There appears to be several routes of synthesis: a lipid-dependent route which uses Ins(1,4,5)P3 produced from phosphatidylinositol 4,5-biphosphate hydrolysis by phospholipase C (see phospholipases), and a lipid-independent route relying on the phosphorylation of myo-inositol or Ins(3)P. This Pathway in Plants: In this pathway, phytate is obtained from the successive phosphorylation of Ins(1,4,5)P3. This latter compound is released from PtdIns(4,5)P2 (phosphatidylinositol 4,5-biphosphate) by the action of a specific phospholipase C. The following phosphorylation steps are catalyzed by two enzymes: an Ins(1,4,5)P3 3-/5-/6-kinase, which in Arabidopsis thaliana is encoded by two genes, AtIPK2α andAtIPK2β; and an inositol polyphosphate 2-kinase, encoded by the Arabidopsis AtIPK1 gene. All of these proteins can catalyze the conversion of several inositol phosphates.

Reaction steps:
1. D-myo-inositol (1,4,5)-trisphosphate + ATP => H+ + D-myo-inositol (1,4,5,6)-tetrakisphosphate + ADP (EC 2.7.1.151; 2.7.1.151-RXN)
   enzyme: myo-inositol-1,4,5-trisphosphate 6-kinase, encoded by OBART06G21770, OBART02G18590
2. D-myo-inositol (1,4,5,6)-tetrakisphosphate + ATP => H+ + D-myo-inositol 1,3,4,5,6-pentakisphosphate + ADP (EC 2.7.1.151; RXN-7162)
   enzyme: myo-inositol (1,4,5,6)-tetrakisphosphate 3-phosphatase, encoded by OBART06G21770, OBART02G18590
3. ATP + D-myo-inositol 1,3,4,5,6-pentakisphosphate => ADP + phytate + H+ (EC 2.7.1.158; RXN-7163)
   enzyme: inositol-1,3,4,5,6-pentakisphosphate 2-kinase, encoded by OBART04G28330
4. D-myo-inositol (1,4,5,6)-tetrakisphosphate + ATP => H+ + D-myo-inositol (1,2,4,5,6)-pentakisphosphate + ADP (EC 2.7.1; RXN-7182)
   no enzyme is linked to this step in the database
   follows step 1

Genes (3): OBART06G21770, OBART02G18590, OBART04G28330
